A KEGG organism pathway
Organism: Acidisarcina polymorpha (Prokaryotes > Bacteria > Acidobacteriota > Acidisarcina)
Derived from the reference map by orthology, which does not show that the pathway is active here.

[Reactions]
Trinitrotoluene => 4-Hydroxylamino-2,6-dinitrotoluene. Trinitrotoluene + 2 NADPH + 2 H+ <=> 4-Hydroxylamino-2,6-dinitrotoluene + 2 NADP+ + H2O (R08014, EC 1.-.-.-). Catalysed by N-ethylmaleimide reductase: ACPOL_7196, ACPOL_7200, ACPOL_7205, ACPOL_5295, ACPOL_0666, ACPOL_0668, ACPOL_4516, ACPOL_4518, ACPOL_6609.
2,4-Diamino-6-nitrotoluene <=> 2,4-Diamino-6-hydroxylaminotoluene (R08034, EC 1.12.99.6). Catalysed by hydrogenase large subunit: ACPOL_0992; hydrogenase small subunit: ACPOL_0993.
Trinitrotoluene => 4-Hydroxylamino-2,6-dinitrotoluene. Trinitrotoluene + 2 NADH + 2 H+ <=> 4-Hydroxylamino-2,6-dinitrotoluene + 2 NAD+ + H2O (R08017, EC 1.-.-.-). Catalysed by N-ethylmaleimide reductase: ACPOL_7196, ACPOL_7200, ACPOL_7205, ACPOL_5295, ACPOL_0666, ACPOL_0668, ACPOL_4516, ACPOL_4518, ACPOL_6609.
Trinitrotoluene => 2-Hydroxylamino-4,6-dinitrotoluene. Trinitrotoluene + 2 NADH + 2 H+ <=> 2-Hydroxylamino-4,6-dinitrotoluene + 2 NAD+ + H2O (R08042, EC 1.-.-.-). Catalysed by N-ethylmaleimide reductase: ACPOL_7196, ACPOL_7200, ACPOL_7205, ACPOL_5295, ACPOL_0666, ACPOL_0668, ACPOL_4516, ACPOL_4518, ACPOL_6609.

Name of this pathway: Nitrotoluene degradation - Acidisarcina polymorpha
KEGG pathway abas00633
Class: Metabolism > Xenobiotics biodegradation and metabolism
